Organism: Tritonibacter horizontis. Proteins placed by automatic annotation (unreviewed entries).

Member: 3-hydroxyisobutyrate dehydrogenase (EC 1.1.1.31). Genes: mmsB (TRIHO_42230, A0A132BSU9)
  3-hydroxy-2-methylpropanoate + NAD(+) = 2-methyl-3-oxopropanoate + NADH + H(+) [RHEA:17681]

Pathway: L-valine degradation (amino-acid degradation) in Tritonibacter horizontis.
